Arsenic uptake and detoxification

Organism: Amborella trichopoda
Source: Plant Reactome R-ATR-9618218; GO: arsenate ion transmembrane transport (GO:1901684)

Inferred computationally, by protein orthology, from the curated rice pathway; names of forms and residue numbers follow that pathway's proteins.

Part of: Response to heavy metals

Steps (the source gives no order):

(1) Arsenite import by aquaporins
Reaction: arsenite(3-) [extracellular region] => arsenite(3-) [cytosol]
Enzyme or catalyst: Aquaporins [plasma membrane], arsenite transmembrane transporter activity
Where:
  Aquaporins = any of LOC18422221, NIP5;1, Homologues of PIP2;4, LOC18436618
  Homologues of PIP2;4 = any of LOC18995778, LOC18435909

(2) Arsenite import by NRAMP1
Reaction: arsenite(3-) [extracellular region] => arsenite(3-) [cytosol]
Enzyme or catalyst: LOC18431863 [plasma membrane], arsenite transmembrane transporter activity

(3) Conversion of As(V) to As(III)
Reaction: arsenate + GSH => GSSG + arsenite(3-)
Compartment: cytosol
Enzyme or catalyst: LOC18436460, arsenate reductase (glutaredoxin) activity (EC 1.20.4.1)
Where:
  arsenate = arsenic acid
  GSH = glutathionate(1-)
  GSSG = glutathione disulfide(2-)

(4) DMAA import
Reaction: DMAA [extracellular region] => DMAA [cytosol]
Enzyme or catalyst: LOC18422221 [plasma membrane], obsolete inorganic molecular entity transmembrane transporter activity
Where:
  DMAA = dimethylarsinic acid

(5) MMAA import
Reaction: MMAA [extracellular region] => MMAA [cytosol]
Where:
  MMAA = methylarsonic acid

(6) Sequesteration of As(III)
Reaction: As(III)-PC [cytosol] => As(III)-PC [plant-type vacuole]
Enzyme or catalyst: LOC18427186 [plant-type vacuole membrane], ATPase-coupled arsenite transmembrane transporter activity (EC 7.3.2.7)
Where:
  As(III)-PC = complex of GSH, arsenite(3-)

Participating genes (8): LOC18422221, LOC18427186, LOC18431863, LOC18435909, LOC18436460, LOC18436618, LOC18995778, NIP5;1